A KEGG organism pathway
Organism: Sylvia atricapilla (blackcap) (Eukaryotes > Animals > Birds > Passeriformes)
Projected from a reference pathway through KEGG orthologs, so not all of it need apply to this organism.
Only part of this genome's gene assignments is listed here.

## Interactions and regulation (reference wiring, genes placed by orthology)
- Key: -> activation, -| inhibition, => induced expression, =| repressed expression, --- binding, -+- dissociation, ..> indirect effect, -/- lost interaction, ... state change.
- PEX1 is linked to PEX6 (relation type not given)
- PEX6 is linked to PEX26 (relation type not given)
- PEX7 is linked to PEX5L/PEX5 (relation type not given)
- PEX5L/PEX5 is linked to PEX14 (relation type not given)
- PEX13 is linked to PEX14 (relation type not given)

## Genes
- IDH1 (136363449): isocitrate dehydrogenase [K00031; EC 1.1.1.42]
- IDH2 (136366864): isocitrate dehydrogenase [K00031; EC 1.1.1.42]
- XDH (136359573): xanthine dehydrogenase/oxidase [K00106; EC 1.17.1.4, 1.17.3.2]
- ACOX1 (136369285): acyl-CoA oxidase [K00232; EC 1.3.3.6]
- DDO (136359006): D-aspartate oxidase [K00272; EC 1.4.3.1]
- DAO (136369000): D-amino-acid oxidase [K00273; EC 1.4.3.3]
- PIPOX (136370127): sarcosine oxidase / L-pipecolate oxidase [K00306; EC 1.5.3.1, 1.5.3.7]
- PAOX (136364397): N1-acetylpolyamine oxidase [K00308; EC 1.5.3.13]
- PHYH (136361106): phytanoyl-CoA hydroxylase [K00477; EC 1.14.11.18]
- CRAT (136369720): carnitine O-acetyltransferase [K00624; EC 2.3.1.7]
- GNPAT (136359283): glyceronephosphate O-acyltransferase [K00649; EC 2.3.1.42]
- 136362116: bile acid-CoA:amino acid N-acyltransferase [K00659; EC 2.3.1.65, 3.1.2.27, 3.1.2.2]
- AGPS (136363466): alkyldihydroxyacetonephosphate synthase [K00803; EC 2.5.1.26]
- AGXT (136365533): alanine-glyoxylate transaminase / serine-glyoxylate transaminase / serine-pyruvate transaminase [K00830; EC 2.6.1.44, 2.6.1.45, 2.6.1.51]
- MVK (136368988): mevalonate kinase [K00869; EC 2.7.1.36]
- MLYCD (136366464): malonyl-CoA decarboxylase [K01578; EC 4.1.1.9]
- HMGCLL1 (136358859): hydroxymethylglutaryl-CoA lyase [K01640; EC 4.1.3.4]
- HMGCL (136371163): hydroxymethylglutaryl-CoA lyase [K01640; EC 4.1.3.4]
- AMACR (136373661): alpha-methylacyl-CoA racemase [K01796; EC 5.1.99.4]
- ACSL1 (136360004): long-chain-fatty-acid---CoA ligase [K01897; EC 6.2.1.3]
- ACSL5 (136364027): long-chain-fatty-acid---CoA ligase [K01897; EC 6.2.1.3]
- ACSL3 (136365633): long-chain-fatty-acid---CoA ligase [K01897; EC 6.2.1.3]
- ACSL6 (136367418): long-chain-fatty-acid---CoA ligase [K01897; EC 6.2.1.3]
- ACSL4 (136370594): long-chain-fatty-acid---CoA ligase [K01897; EC 6.2.1.3]
- NUDT13 (136364363): NAD+ diphosphatase [K03426; EC 3.6.1.22]
- NUDT12 (136374358): NAD+ diphosphatase [K03426; EC 3.6.1.22]
- CAT (136362052): catalase [K03781; EC 1.11.1.6]
- SOD2 (136359118): superoxide dismutase, Fe-Mn family [K04564; EC 1.15.1.1]
- SOD1 (136375320): superoxide dismutase, Cu-Zn family [K04565; EC 1.15.1.1]
- ABCD2 (136361016): ATP-binding cassette, subfamily D (ALD), member 2 [K05676; EC 7.6.2.4]
- ABCD3 (136364994): ATP-binding cassette, subfamily D (ALD), member 3 [K05677; EC 7.6.2.4]
- ABCD4 (136363018): ATP-binding cassette, subfamily D (ALD), member 4 [K05678; EC 7.6.2.8]
- CROT (136360008): carnitine O-octanoyltransferase [K05940; EC 2.3.1.137]
- PEX2 (136369619): peroxin-2 [K06664; EC 2.3.2.27, 2.3.2.36]
- ACAA1 (136358134): acetyl-CoA acyltransferase 1 [K07513; EC 2.3.1.16]
- EHHADH (136365594): enoyl-CoA hydratase / 3-hydroxyacyl-CoA dehydrogenase / 3,2-trans-enoyl-CoA isomerase [K07514; EC 4.2.1.17, 1.1.1.35, 5.3.3.8]
- PECR (136363629): peroxisomal trans-2-enoyl-CoA reductase [K07753; EC 1.3.1.38]
- SCP2 (136365137): sterol carrier protein 2 [K08764; EC 2.3.1.176]
- ACOX2 (136365867): 3alpha,7alpha,12alpha-trihydroxy-5beta-cholestanoyl-CoA 24-hydroxylase [K10214; EC 1.17.99.3]
- HAO1 (136359683): (S)-2-hydroxy-acid oxidase [K11517; EC 1.1.3.15]
- HAO2 (136373986): (S)-2-hydroxy-acid oxidase [K11517; EC 1.1.3.15]
- ACOT8 (136368464): acyl-CoA thioesterase 8 [K11992; EC 3.1.2.27]
- HACL1 (136361502): 2-hydroxyacyl-CoA lyase [K12261; EC 4.1.2.63]
- HSD17B4 (136374169): (3R)-3-hydroxyacyl-CoA dehydrogenase / 3a,7a,12a-trihydroxy-5b-cholest-24-enoyl-CoA hydratase / enoyl-CoA hydratase 2 [K12405; EC 1.1.1.-, 4.2.1.107, 4.2.1.119]
- DECR2 (136368088): 2,4-dienoyl-CoA reductase [(3E)-enoyl-CoA-producing], peroxisomal [K13237; EC 1.3.1.124]
- ECI2 (136365039): Delta3-Delta2-enoyl-CoA isomerase [K13239; EC 5.3.3.8]
- NOS2 (136370255): nitric-oxide synthase, inducible [K13241; EC 1.14.13.39]
- PRDX1 (136364857): peroxiredoxin 1 [K13279; EC 1.11.1.24]
- GSTK1 (136375524): glutathione S-transferase kappa 1 [K13299; EC 2.5.1.18]
- PEX16 (136362538): peroxin-16 [K13335]
- PEX3 (136359171): peroxin-3 [K13336]
- PEX1 (136360248): peroxin-1 [K13338; EC 3.6.4.-]
- PEX6 (136359785): peroxin-6 [K13339; EC 3.6.4.-]
- PEX26 (136361474): peroxin-26 [K13340]
- PEX7 (136359194): peroxin-7 [K13341]
- PEX5L (136365390): peroxin-5 [K13342]
- PEX5 (136375533): peroxin-5 [K13342]
- PEX14 (136370874): peroxin-14 [K13343]
- PEX13 (136359699): peroxin-13 [K13344]
- PEX12 (136370045): peroxin-12 [K13345]
- PEX10 (136370669): peroxin-10 [K13346; EC 2.3.2.27]
- MPV17 (136358623): protein Mpv17 [K13348]
- MPV17L2 (136372027): protein Mpv17 [K13348]
- MPV17L (136368203): Mpv17-like protein [K13349]
- PXMP4 (136368377): peroxisomal membrane protein 4 [K13350]
- PEX11A (136366992): peroxin-11A [K13351]
- PEX11B (136372985): peroxin-11B [K13352]
- PEX11G (136371943): peroxin-11C [K13353]
- SLC25A17 (136361862): solute carrier family 25 (peroxisomal adenine nucleotide transporter), member 17 [K13354]
- NUDT19 (136366691): acyl-coenzyme A diphosphatase NUDT19, mitochondrial [K13355; EC 3.6.1.77]
- FAR2 (136361559): alcohol-forming fatty acyl-CoA reductase [K13356; EC 1.2.1.84]
- FAR1 (136362226): alcohol-forming fatty acyl-CoA reductase [K13356; EC 1.2.1.84]
- NUDT7 (136366731): peroxisomal coenzyme A diphosphatase NUDT7 [K17879; EC 3.6.1.77]

Name of this pathway: Peroxisome - Sylvia atricapilla (blackcap)
KEGG pathway sati04146
Class: Cellular Processes > Transport and catabolism

Peroxisomes are essential organelles that play a key role in redox signalling and lipid homeostasis. They contribute to many crucial metabolic processes such as fatty acid oxidation, biosynthesis of ether lipids and free radical detoxification. The biogenesis of peroxisomes starts with the early peroxins PEX3, PEX16 and PEX19 and proceeds via several steps. The import of membrane proteins into peroxisomes needs PEX19 for recognition, targeting and insertion via docking at PEX3. Matrix proteins in the cytosol are recognized by peroxisomal targeting signals (PTS) and transported to the docking complex at the peroxisomal membrane. Peroxisomes' deficiencies lead to severe and often fatal inherited peroxisomal disorders (PD). PDs are usually classified in two groups. The first group is disorders of peroxisome biogenesis which include Zellweger syndrome, and the second group is single peroxisomal enzyme deficiencies.
